Terpenoid backbone biosynthesis - Paraoerskovia sediminicola
KEGG pathway psek00900
Organism: Paraoerskovia sediminicola (Prokaryotes > Bacteria > Actinomycetota > Paraoerskovia)
Projected from a reference pathway through KEGG orthologs, so not all of it need apply to this organism.
Class: Metabolism > Metabolism of terpenoids and polyketides

Terpenoids, also known as isoprenoids, are a large class of natural products consisting of isoprene (C5) units. There are two biosynthetic pathways, the mevalonate pathway and the non-mevalonate pathway or the MEP/DOXP pathway, for the terpenoid building blocks: isopentenyl diphosphate (IPP) and dimethylallyl diphosphate (DMAPP). The action of prenyltransferases then generates higher-order building blocks: geranyl diphosphate (GPP), farsenyl diphosphate (FPP), and geranylgeranyl diphosphate (GGPP), which are the precursors of monoterpenoids (C10), sesquiterpenoids (C15), and diterpenoids (C20), respectively. Condensation of these building blocks gives rise to the precursors of sterols (C30) and carotenoids (C40). The MEP/DOXP pathway is absent in higher animals and fungi, but in green plants the MEP/DOXP and mevalonate pathways co-exist in separate cellular compartments. The MEP/DOXP pathway, operating in the plastids, is responsible for the formation of essential oil monoterpenes and linalyl acetate, some sesquiterpenes, diterpenes, and carotenoids and phytol. The mevalonate pathway, operating in the cytosol, gives rise to triterpenes, sterols, and most sesquiterpenes.

C5 isoprenoid biosynthesis, non-mevalonate pathway (module M00096, complete in this genome):
1) D-Glyceraldehyde 3-phosphate + Pyruvate <=> 1-Deoxy-D-xylulose 5-phosphate. Pyruvate + D-Glyceraldehyde 3-phosphate <=> 1-Deoxy-D-xylulose 5-phosphate + CO2 (R05636, EC 2.2.1.7). Catalysed by 1-deoxy-D-xylulose-5-phosphate synthase: dxs2 (GCM125_26860).
2) 1-Deoxy-D-xylulose 5-phosphate => 2-C-Methyl-D-erythritol 4-phosphate. 2-C-Methyl-D-erythritol 4-phosphate + NADP+ <=> 1-Deoxy-D-xylulose 5-phosphate + NADPH + H+ (R05688, EC 1.1.1.267). Catalysed by 1-deoxy-D-xylulose-5-phosphate reductoisomerase: dxr (GCM125_32280).
3) 2-C-Methyl-D-erythritol 4-phosphate => 4-(Cytidine 5'-diphospho)-2-C-methyl-D-erythritol. 2-C-Methyl-D-erythritol 4-phosphate + CTP <=> 4-(Cytidine 5'-diphospho)-2-C-methyl-D-erythritol + Diphosphate (R05633, EC 2.7.7.60). Catalysed by 2-C-methyl-D-erythritol 4-phosphate cytidylyltransferase: GCM125_19280.
4) 4-(Cytidine 5'-diphospho)-2-C-methyl-D-erythritol => 2-Phospho-4-(cytidine 5'-diphospho)-2-C-methyl-D-erythritol. 4-(Cytidine 5'-diphospho)-2-C-methyl-D-erythritol + ATP <=> 2-Phospho-4-(cytidine 5'-diphospho)-2-C-methyl-D-erythritol + ADP (R05634, EC 2.7.1.148). Catalysed by 4-diphosphocytidyl-2-C-methyl-D-erythritol kinase: ispE (GCM125_20150).
5) 2-Phospho-4-(cytidine 5'-diphospho)-2-C-methyl-D-erythritol => 2-C-Methyl-D-erythritol 2,4-cyclodiphosphate. 2-Phospho-4-(cytidine 5'-diphospho)-2-C-methyl-D-erythritol <=> 2-C-Methyl-D-erythritol 2,4-cyclodiphosphate + CMP (R05637, EC 4.6.1.12). Catalysed by 2-C-methyl-D-erythritol 2,4-cyclodiphosphate synthase: ispF (GCM125_19290).
6) 2-C-Methyl-D-erythritol 2,4-cyclodiphosphate => 1-Hydroxy-2-methyl-2-butenyl 4-diphosphate. 2-C-Methyl-D-erythritol 2,4-cyclodiphosphate + 2 Reduced ferredoxin <=> 1-Hydroxy-2-methyl-2-butenyl 4-diphosphate + H2O + 2 Oxidized ferredoxin (R08689, EC 1.17.7.1). Catalysed by (E)-4-hydroxy-3-methylbut-2-enyl-diphosphate synthase: gcpE (GCM125_32260). Alternatively: 1-Hydroxy-2-methyl-2-butenyl 4-diphosphate + H2O + Oxidized flavodoxin <=> 2-C-Methyl-D-erythritol 2,4-cyclodiphosphate + Reduced flavodoxin (R10859, EC 1.17.7.3). Catalysed by (E)-4-hydroxy-3-methylbut-2-enyl-diphosphate synthase: gcpE.
7) 1-Hydroxy-2-methyl-2-butenyl 4-diphosphate => Isopentenyl diphosphate. 1-Hydroxy-2-methyl-2-butenyl 4-diphosphate + 2 Reduced ferredoxin + 2 H+ <=> Isopentenyl diphosphate + 2 Oxidized ferredoxin + H2O (R05884, EC 1.17.7.4). Catalysed by 4-hydroxy-3-methylbut-2-en-1-yl diphosphate reductase: ispH (GCM125_02620).
8) Isopentenyl diphosphate <=> Dimethylallyl diphosphate (R01123, EC 5.3.3.2). Catalysed by isopentenyl-diphosphate Delta-isomerase: GCM125_28650.

C10-C20 isoprenoid biosynthesis, bacteria (module M00364, complete in this genome):
1) Dimethylallyl diphosphate + Isopentenyl diphosphate => Geranyl diphosphate. Dimethylallyl diphosphate + Isopentenyl diphosphate <=> Diphosphate + Geranyl diphosphate (R01658, EC 2.5.1.1). Catalysed by geranylgeranyl diphosphate synthase, type I: GCM125_26400.
2) Geranyl diphosphate + Isopentenyl diphosphate => trans,trans-Farnesyl diphosphate. Geranyl diphosphate + Isopentenyl diphosphate <=> Diphosphate + trans,trans-Farnesyl diphosphate (R02003, EC 2.5.1.10). Catalysed by geranylgeranyl diphosphate synthase, type I: GCM125_26400.
3) trans,trans-Farnesyl diphosphate + Isopentenyl diphosphate => Geranylgeranyl diphosphate. trans,trans-Farnesyl diphosphate + Isopentenyl diphosphate <=> Diphosphate + Geranylgeranyl diphosphate (R02061, EC 2.5.1.29). Catalysed by geranylgeranyl diphosphate synthase, type I: GCM125_26400.

C5 isoprenoid biosynthesis, mevalonate pathway (module M00095, partly present):
1) Acetyl-CoA <=> Acetoacetyl-CoA. 2 Acetyl-CoA <=> CoA + Acetoacetyl-CoA (R00238, EC 2.3.1.9). Catalysed by acetyl-CoA C-acetyltransferase: mmgA (GCM125_00720), atoB (GCM125_08700), GCM125_11940, GCM125_18000.
2) Acetoacetyl-CoA + Acetyl-CoA => (S)-3-Hydroxy-3-methylglutaryl-CoA. (S)-3-Hydroxy-3-methylglutaryl-CoA + CoA <=> Acetyl-CoA + H2O + Acetoacetyl-CoA (R01978, EC 2.3.3.10). Catalysed by hydroxymethylglutaryl-CoA synthase: GCM125_28610.
3) (S)-3-Hydroxy-3-methylglutaryl-CoA => (R)-Mevalonate. (R)-Mevalonate + CoA + 2 NADP+ <=> (S)-3-Hydroxy-3-methylglutaryl-CoA + 2 NADPH + 2 H+ (R02082, EC 1.1.1.34). Catalysed by hydroxymethylglutaryl-CoA reductase (NADPH): GCM125_28620.
4) (R)-Mevalonate => (R)-5-Phosphomevalonate. ATP + (R)-Mevalonate <=> ADP + (R)-5-Phosphomevalonate (R02245, EC 2.7.1.36). Catalysed by mevalonate kinase: mvaK1 (GCM125_28640).
5) (R)-5-Phosphomevalonate => (R)-5-Diphosphomevalonate. ATP + (R)-5-Phosphomevalonate <=> ADP + (R)-5-Diphosphomevalonate (R03245, EC 2.7.4.2). Catalysed by phosphomevalonate kinase: mvaK2 (GCM125_28630).
6) (R)-5-Diphosphomevalonate => Isopentenyl diphosphate. Reaction R01121. No gene is listed for this step.
7) Isopentenyl diphosphate <=> Dimethylallyl diphosphate. Reaction R01123 (GCM125_28650), as in step 8 of module M00096.

Further reactions:
* Geranyl diphosphate + Isopentenyl diphosphate => 2-cis,6-trans-Farnesyl diphosphate. Geranyl diphosphate + Isopentenyl diphosphate <=> 2-cis,6-trans-Farnesyl diphosphate + Diphosphate (R08528, EC 2.5.1.68). Catalysed by short-chain Z-isoprenyl diphosphate synthase: uppS (GCM125_20870).
* 1-Hydroxy-2-methyl-2-butenyl 4-diphosphate => Dimethylallyl diphosphate. Dimethylallyl diphosphate + 2 Oxidized ferredoxin + H2O <=> 1-Hydroxy-2-methyl-2-butenyl 4-diphosphate + 2 Reduced ferredoxin + 2 H+ (R08210, EC 1.17.7.4). Catalysed by 4-hydroxy-3-methylbut-2-en-1-yl diphosphate reductase: ispH.
* trans,trans-Farnesyl diphosphate => di-trans,poly-cis-Undecaprenyl diphosphate. trans,trans-Farnesyl diphosphate + 8 Isopentenyl diphosphate <=> di-trans,poly-cis-Undecaprenyl diphosphate + 8 Diphosphate (R06447, EC 2.5.1.31). Catalysed by undecaprenyl diphosphate synthase: GCM125_25230.

Modules complete in this genome:
* C10-C20 isoprenoid biosynthesis, bacteria (M00364)
* C10-C20 isoprenoid biosynthesis, archaea (M00365)
* C5 isoprenoid biosynthesis, non-mevalonate pathway (M00096)
